Pathway: Ribosome - Solea solea (common sole) (part 4 of 6)
KEGG pathway ssoe03010
Organism: Solea solea (common sole) (Eukaryotes > Animals > Fishes > other Teleostei)
Genes are placed on KEGG's reference pathway by orthology. The organism may not use every step.

Genes:
* 131464768: 5S ribosomal RNA [K01981]
* 131464769: 5S ribosomal RNA [K01981]
* 131464770: 5S ribosomal RNA [K01981]
* 131464771: 5S ribosomal RNA [K01981]
* 131464773: 5S ribosomal RNA [K01981]
* 131464774: 5S ribosomal RNA [K01981]
* 131464775: 5S ribosomal RNA [K01981]
* 131464776: 5S ribosomal RNA [K01981]
* 131464777: 5S ribosomal RNA [K01981]
* 131464778: 5S ribosomal RNA [K01981]
* 131464779: 5S ribosomal RNA [K01981]
* 131464780: 5S ribosomal RNA [K01981]
* 131464781: 5S ribosomal RNA [K01981]
* 131464782: 5S ribosomal RNA [K01981]
* 131464783: 5S ribosomal RNA [K01981]
* 131464784: 5S ribosomal RNA [K01981]
* 131474536: 5S ribosomal RNA [K01981]
* 131474542: 5S ribosomal RNA [K01981]
* 131474555: 5S ribosomal RNA [K01981]
* 131474566: 5S ribosomal RNA [K01981]
* 131474577: 5S ribosomal RNA [K01981]
* 131474589: 5S ribosomal RNA [K01981]
* 131474600: 5S ribosomal RNA [K01981]
* 131474612: 5S ribosomal RNA [K01981]
* 131474624: 5S ribosomal RNA [K01981]
* 131474636: 5S ribosomal RNA [K01981]
* 131474647: 5S ribosomal RNA [K01981]
* 131474653: 5S ribosomal RNA [K01981]
* 131474660: 5S ribosomal RNA [K01981]
* 131474671: 5S ribosomal RNA [K01981]
* 131474682: 5S ribosomal RNA [K01981]
* 131474689: 5S ribosomal RNA [K01981]
* 131474690: 5S ribosomal RNA [K01981]
* 131474691: 5S ribosomal RNA [K01981]
* 131474692: 5S ribosomal RNA [K01981]
* 131474693: 5S ribosomal RNA [K01981]
* 131474694: 5S ribosomal RNA [K01981]
* 131474695: 5S ribosomal RNA [K01981]
* 131474696: 5S ribosomal RNA [K01981]
* 131474697: 5S ribosomal RNA [K01981]
* 131474698: 5S ribosomal RNA [K01981]
* 131474699: 5S ribosomal RNA [K01981]
* 131474700: 5S ribosomal RNA [K01981]
* 131474701: 5S ribosomal RNA [K01981]
* 131474702: 5S ribosomal RNA [K01981]
* 131474703: 5S ribosomal RNA [K01981]
* 131474704: 5S ribosomal RNA [K01981]
* 131474705: 5S ribosomal RNA [K01981]
* 131474706: 5S ribosomal RNA [K01981]
* 131474707: 5S ribosomal RNA [K01981]
* 131474708: 5S ribosomal RNA [K01981]
* 131474709: 5S ribosomal RNA [K01981]
* 131474710: 5S ribosomal RNA [K01981]
* 131474711: 5S ribosomal RNA [K01981]
* 131474718: 5S ribosomal RNA [K01981]
* 131476190: 5S ribosomal RNA [K01981]
* 131476191: 5S ribosomal RNA [K01981]
* 131476192: 5S ribosomal RNA [K01981]
* 131476193: 5S ribosomal RNA [K01981]
* 131476194: 5S ribosomal RNA [K01981]
* 131476195: 5S ribosomal RNA [K01981]
* 131476196: 5S ribosomal RNA [K01981]
* 131476197: 5S ribosomal RNA [K01981]
* 131476198: 5S ribosomal RNA [K01981]
* 131476200: 5S ribosomal RNA [K01981]
* 131476201: 5S ribosomal RNA [K01981]
* 131476202: 5S ribosomal RNA [K01981]
* 131476203: 5S ribosomal RNA [K01981]
* 131476204: 5S ribosomal RNA [K01981]
* 131476205: 5S ribosomal RNA [K01981]
* 131476206: 5S ribosomal RNA [K01981]
* 131476207: 5S ribosomal RNA [K01981]
* 131476208: 5S ribosomal RNA [K01981]
* 131476209: 5S ribosomal RNA [K01981]
* 131476210: 5S ribosomal RNA [K01981]
* 131476211: 5S ribosomal RNA [K01981]
* 131476212: 5S ribosomal RNA [K01981]
* 131476213: 5S ribosomal RNA [K01981]
* 131476214: 5S ribosomal RNA [K01981]
* 131476216: 5S ribosomal RNA [K01981]
* 131476217: 5S ribosomal RNA [K01981]
* 131476218: 5S ribosomal RNA [K01981]
* 131476219: 5S ribosomal RNA [K01981]
* 131476220: 5S ribosomal RNA [K01981]
* 131476221: 5S ribosomal RNA [K01981]
* 131476222: 5S ribosomal RNA [K01981]
* 131476223: 5S ribosomal RNA [K01981]
* 131476224: 5S ribosomal RNA [K01981]
* 131476225: 5S ribosomal RNA [K01981]
* 131476226: 5S ribosomal RNA [K01981]
* 131476227: 5S ribosomal RNA [K01981]
* 131476228: 5S ribosomal RNA [K01981]
* 131476229: 5S ribosomal RNA [K01981]
* 131476230: 5S ribosomal RNA [K01981]
* 131476232: 5S ribosomal RNA [K01981]
* 131476233: 5S ribosomal RNA [K01981]
* 131476234: 5S ribosomal RNA [K01981]
* 131476235: 5S ribosomal RNA [K01981]
* 131476236: 5S ribosomal RNA [K01981]
* 131476237: 5S ribosomal RNA [K01981]
* 131476238: 5S ribosomal RNA [K01981]
* 131476239: 5S ribosomal RNA [K01981]
* 131476240: 5S ribosomal RNA [K01981]
* 131476241: 5S ribosomal RNA [K01981]
* 131476242: 5S ribosomal RNA [K01981]
* 131476243: 5S ribosomal RNA [K01981]
* 131476244: 5S ribosomal RNA [K01981]
* 131476245: 5S ribosomal RNA [K01981]
* 131476246: 5S ribosomal RNA [K01981]
* 131476247: 5S ribosomal RNA [K01981]
* 131476248: 5S ribosomal RNA [K01981]
* 131476249: 5S ribosomal RNA [K01981]
* 131476250: 5S ribosomal RNA [K01981]
* 131476251: 5S ribosomal RNA [K01981]
* 131476252: 5S ribosomal RNA [K01981]
* 131476253: 5S ribosomal RNA [K01981]
* 131476254: 5S ribosomal RNA [K01981]
* 131476255: 5S ribosomal RNA [K01981]
* 131476256: 5S ribosomal RNA [K01981]
* 131476258: 5S ribosomal RNA [K01981]
* 131476259: 5S ribosomal RNA [K01981]
* 131476260: 5S ribosomal RNA [K01981]
* 131476261: 5S ribosomal RNA [K01981]
* 131476262: 5S ribosomal RNA [K01981]
* 131476263: 5S ribosomal RNA [K01981]
* 131476264: 5S ribosomal RNA [K01981]
* 131476265: 5S ribosomal RNA [K01981]
* 131476266: 5S ribosomal RNA [K01981]
* 131476267: 5S ribosomal RNA [K01981]
* 131476268: 5S ribosomal RNA [K01981]
* 131476269: 5S ribosomal RNA [K01981]
* 131476270: 5S ribosomal RNA [K01981]
* 131476271: 5S ribosomal RNA [K01981]
* 131476272: 5S ribosomal RNA [K01981]
* 131476273: 5S ribosomal RNA [K01981]
* 131476274: 5S ribosomal RNA [K01981]
* 131476275: 5S ribosomal RNA [K01981]
* 131476276: 5S ribosomal RNA [K01981]
* 131476277: 5S ribosomal RNA [K01981]
* 131476278: 5S ribosomal RNA [K01981]
* 131476279: 5S ribosomal RNA [K01981]
* 131476280: 5S ribosomal RNA [K01981]
* 131476281: 5S ribosomal RNA [K01981]
* 131476282: 5S ribosomal RNA [K01981]
* 131476284: 5S ribosomal RNA [K01981]
* 131476285: 5S ribosomal RNA [K01981]
* 131476286: 5S ribosomal RNA [K01981]
* 131476287: 5S ribosomal RNA [K01981]
* 131476288: 5S ribosomal RNA [K01981]
* 131476289: 5S ribosomal RNA [K01981]
* 131476290: 5S ribosomal RNA [K01981]
* 131476291: 5S ribosomal RNA [K01981]
* 131476292: 5S ribosomal RNA [K01981]
* 131476293: 5S ribosomal RNA [K01981]
* 131476294: 5S ribosomal RNA [K01981]
* 131476295: 5S ribosomal RNA [K01981]
* 131476296: 5S ribosomal RNA [K01981]
* 131476297: 5S ribosomal RNA [K01981]
* 131476298: 5S ribosomal RNA [K01981]
* 131476300: 5S ribosomal RNA [K01981]
* 131476301: 5S ribosomal RNA [K01981]
* 131476302: 5S ribosomal RNA [K01981]
* 131476303: 5S ribosomal RNA [K01981]
* 131476304: 5S ribosomal RNA [K01981]
* 131476305: 5S ribosomal RNA [K01981]
* 131476306: 5S ribosomal RNA [K01981]
* 131476307: 5S ribosomal RNA [K01981]
* 131476308: 5S ribosomal RNA [K01981]
* 131476309: 5S ribosomal RNA [K01981]
* 131476310: 5S ribosomal RNA [K01981]
* 131476311: 5S ribosomal RNA [K01981]
* 131476312: 5S ribosomal RNA [K01981]
* 131476313: 5S ribosomal RNA [K01981]
* 131476314: 5S ribosomal RNA [K01981]
* 131476315: 5S ribosomal RNA [K01981]
* 131476316: 5S ribosomal RNA [K01981]
* 131476317: 5S ribosomal RNA [K01981]
* 131476318: 5S ribosomal RNA [K01981]
* 131476319: 5S ribosomal RNA [K01981]
* 131476320: 5S ribosomal RNA [K01981]
* 131476321: 5S ribosomal RNA [K01981]
* 131476322: 5S ribosomal RNA [K01981]
* 131476323: 5S ribosomal RNA [K01981]
* 131476324: 5S ribosomal RNA [K01981]
* 131476325: 5S ribosomal RNA [K01981]
* 131476326: 5S ribosomal RNA [K01981]
* 131476327: 5S ribosomal RNA [K01981]
* 131476328: 5S ribosomal RNA [K01981]
* 131476329: 5S ribosomal RNA [K01981]
* 131476330: 5S ribosomal RNA [K01981]
* 131476331: 5S ribosomal RNA [K01981]
* 131476332: 5S ribosomal RNA [K01981]
* 131476333: 5S ribosomal RNA [K01981]
* 131476334: 5S ribosomal RNA [K01981]
* 131476336: 5S ribosomal RNA [K01981]
* 131476337: 5S ribosomal RNA [K01981]
* 131476338: 5S ribosomal RNA [K01981]
* 131476339: 5S ribosomal RNA [K01981]
* 131476340: 5S ribosomal RNA [K01981]
* 131476341: 5S ribosomal RNA [K01981]
* 131476342: 5S ribosomal RNA [K01981]
* 131476343: 5S ribosomal RNA [K01981]
* 131476344: 5S ribosomal RNA [K01981]
* 131476345: 5S ribosomal RNA [K01981]
* 131476346: 5S ribosomal RNA [K01981]
* 131476347: 5S ribosomal RNA [K01981]
* 131476348: 5S ribosomal RNA [K01981]
* 131476349: 5S ribosomal RNA [K01981]
* 131476350: 5S ribosomal RNA [K01981]
* 131476352: 5S ribosomal RNA [K01981]
* 131476353: 5S ribosomal RNA [K01981]
* 131476354: 5S ribosomal RNA [K01981]
* 131476355: 5S ribosomal RNA [K01981]
* 131476356: 5S ribosomal RNA [K01981]
* 131476357: 5S ribosomal RNA [K01981]
* 131476358: 5S ribosomal RNA [K01981]
* 131476359: 5S ribosomal RNA [K01981]
* 131476360: 5S ribosomal RNA [K01981]
* 131476361: 5S ribosomal RNA [K01981]
* 131476362: 5S ribosomal RNA [K01981]
* 131476363: 5S ribosomal RNA [K01981]
* 131476364: 5S ribosomal RNA [K01981]
* 131476365: 5S ribosomal RNA [K01981]
* 131476366: 5S ribosomal RNA [K01981]
* 131476367: 5S ribosomal RNA [K01981]
* 131476368: 5S ribosomal RNA [K01981]
* 131476369: 5S ribosomal RNA [K01981]
* 131476370: 5S ribosomal RNA [K01981]
* 131476371: 5S ribosomal RNA [K01981]
* 131476372: 5S ribosomal RNA [K01981]
* 131476373: 5S ribosomal RNA [K01981]
* 131476374: 5S ribosomal RNA [K01981]
* 131476375: 5S ribosomal RNA [K01981]
* 131476376: 5S ribosomal RNA [K01981]
* 131476378: 5S ribosomal RNA [K01981]
* 131476379: 5S ribosomal RNA [K01981]
* 131476380: 5S ribosomal RNA [K01981]
* 131476381: 5S ribosomal RNA [K01981]
* 131476382: 5S ribosomal RNA [K01981]
* 131476383: 5S ribosomal RNA [K01981]
* 131476384: 5S ribosomal RNA [K01981]
* 131476385: 5S ribosomal RNA [K01981]
* 131476386: 5S ribosomal RNA [K01981]
* 131476387: 5S ribosomal RNA [K01981]
* 131476388: 5S ribosomal RNA [K01981]
* 131476389: 5S ribosomal RNA [K01981]
* 131476390: 5S ribosomal RNA [K01981]
* 131476391: 5S ribosomal RNA [K01981]
* 131476392: 5S ribosomal RNA [K01981]
* 131476394: 5S ribosomal RNA [K01981]
* 131476395: 5S ribosomal RNA [K01981]
* 131476396: 5S ribosomal RNA [K01981]
* 131476397: 5S ribosomal RNA [K01981]
* 131476398: 5S ribosomal RNA [K01981]
* 131476399: 5S ribosomal RNA [K01981]
* 131476400: 5S ribosomal RNA [K01981]
* 131476401: 5S ribosomal RNA [K01981]
* 131476402: 5S ribosomal RNA [K01981]
* 131476403: 5S ribosomal RNA [K01981]
* 131476404: 5S ribosomal RNA [K01981]
* 131476405: 5S ribosomal RNA [K01981]
* 131476406: 5S ribosomal RNA [K01981]
* 131476407: 5S ribosomal RNA [K01981]
* 131476408: 5S ribosomal RNA [K01981]
* 131476409: 5S ribosomal RNA [K01981]
* 131476410: 5S ribosomal RNA [K01981]
* 131476411: 5S ribosomal RNA [K01981]
* 131476412: 5S ribosomal RNA [K01981]
* 131476413: 5S ribosomal RNA [K01981]
* 131476414: 5S ribosomal RNA [K01981]
* 131476415: 5S ribosomal RNA [K01981]
* 131476416: 5S ribosomal RNA [K01981]
* 131476417: 5S ribosomal RNA [K01981]
* 131476418: 5S ribosomal RNA [K01981]
* 131476419: 5S ribosomal RNA [K01981]
* 131476420: 5S ribosomal RNA [K01981]
* 131476421: 5S ribosomal RNA [K01981]
* 131476422: 5S ribosomal RNA [K01981]
* 131476423: 5S ribosomal RNA [K01981]
* 131476424: 5S ribosomal RNA [K01981]
* 131476425: 5S ribosomal RNA [K01981]
* 131476426: 5S ribosomal RNA [K01981]
* 131476427: 5S ribosomal RNA [K01981]
* 131476428: 5S ribosomal RNA [K01981]
* 131476429: 5S ribosomal RNA [K01981]
* 131476430: 5S ribosomal RNA [K01981]
* 131476431: 5S ribosomal RNA [K01981]
* 131476432: 5S ribosomal RNA [K01981]
* 131476433: 5S ribosomal RNA [K01981]
* 131476435: 5S ribosomal RNA [K01981]
* 131476436: 5S ribosomal RNA [K01981]
* 131476437: 5S ribosomal RNA [K01981]
* 131476438: 5S ribosomal RNA [K01981]
* 131476439: 5S ribosomal RNA [K01981]
* 131476440: 5S ribosomal RNA [K01981]
* 131476441: 5S ribosomal RNA [K01981]
* 131476442: 5S ribosomal RNA [K01981]
* 131476443: 5S ribosomal RNA [K01981]
* 131476444: 5S ribosomal RNA [K01981]
* 131476445: 5S ribosomal RNA [K01981]
* 131476446: 5S ribosomal RNA [K01981]
* 131476447: 5S ribosomal RNA [K01981]
* 131476448: 5S ribosomal RNA [K01981]
* 131476449: 5S ribosomal RNA [K01981]
* 131476450: 5S ribosomal RNA [K01981]
* 131476451: 5S ribosomal RNA [K01981]
* 131476452: 5S ribosomal RNA [K01981]
* 131476453: 5S ribosomal RNA [K01981]
* 131476454: 5S ribosomal RNA [K01981]
* 131476455: 5S ribosomal RNA [K01981]
* 131476456: 5S ribosomal RNA [K01981]
* 131476457: 5S ribosomal RNA [K01981]
* 131476458: 5S ribosomal RNA [K01981]
* 131476459: 5S ribosomal RNA [K01981]
* 131476461: 5S ribosomal RNA [K01981]
* 131476462: 5S ribosomal RNA [K01981]
* 131476463: 5S ribosomal RNA [K01981]
* 131476464: 5S ribosomal RNA [K01981]
* 131476465: 5S ribosomal RNA [K01981]
* 131476466: 5S ribosomal RNA [K01981]
* 131476467: 5S ribosomal RNA [K01981]
* 131476468: 5S ribosomal RNA [K01981]
* 131476469: 5S ribosomal RNA [K01981]
* 131476470: 5S ribosomal RNA [K01981]
* 131476471: 5S ribosomal RNA [K01981]
* 131476472: 5S ribosomal RNA [K01981]
* 131476473: 5S ribosomal RNA [K01981]
* 131476474: 5S ribosomal RNA [K01981]
* 131476475: 5S ribosomal RNA [K01981]
* 131476476: 5S ribosomal RNA [K01981]
* 131476477: 5S ribosomal RNA [K01981]
* 131476478: 5S ribosomal RNA [K01981]
* 131476479: 5S ribosomal RNA [K01981]
* 131476480: 5S ribosomal RNA [K01981]
* 131476481: 5S ribosomal RNA [K01981]
* 131476482: 5S ribosomal RNA [K01981]
* 131476483: 5S ribosomal RNA [K01981]
* 131476484: 5S ribosomal RNA [K01981]
* 131476485: 5S ribosomal RNA [K01981]
* 131476487: 5S ribosomal RNA [K01981]
* 131476488: 5S ribosomal RNA [K01981]
* 131476489: 5S ribosomal RNA [K01981]
* 131476490: 5S ribosomal RNA [K01981]
* 131476491: 5S ribosomal RNA [K01981]
* 131476492: 5S ribosomal RNA [K01981]
* 131476493: 5S ribosomal RNA [K01981]
* 131476494: 5S ribosomal RNA [K01981]
* 131476495: 5S ribosomal RNA [K01981]
* 131476496: 5S ribosomal RNA [K01981]
* 131476497: 5S ribosomal RNA [K01981]
* 131476498: 5S ribosomal RNA [K01981]
* 131476499: 5S ribosomal RNA [K01981]
* 131476500: 5S ribosomal RNA [K01981]
* 131476501: 5S ribosomal RNA [K01981]
* 131476503: 5S ribosomal RNA [K01981]
* 131476504: 5S ribosomal RNA [K01981]
* 131476505: 5S ribosomal RNA [K01981]
* 131476506: 5S ribosomal RNA [K01981]
* 131476507: 5S ribosomal RNA [K01981]
* 131476508: 5S ribosomal RNA [K01981]
* 131476509: 5S ribosomal RNA [K01981]
* 131476510: 5S ribosomal RNA [K01981]
* 131476511: 5S ribosomal RNA [K01981]
* 131476512: 5S ribosomal RNA [K01981]
* 131476513: 5S ribosomal RNA [K01981]
* 131476514: 5S ribosomal RNA [K01981]
* 131476515: 5S ribosomal RNA [K01981]
* 131476516: 5S ribosomal RNA [K01981]
* 131476517: 5S ribosomal RNA [K01981]
* 131476519: 5S ribosomal RNA [K01981]
* 131476520: 5S ribosomal RNA [K01981]
* 131476521: 5S ribosomal RNA [K01981]
* 131476522: 5S ribosomal RNA [K01981]
* 131476523: 5S ribosomal RNA [K01981]
* 131476524: 5S ribosomal RNA [K01981]
* 131476525: 5S ribosomal RNA [K01981]
* 131476526: 5S ribosomal RNA [K01981]
* 131476527: 5S ribosomal RNA [K01981]
* 131476528: 5S ribosomal RNA [K01981]
* 131476529: 5S ribosomal RNA [K01981]
* 131476530: 5S ribosomal RNA [K01981]
* 131476531: 5S ribosomal RNA [K01981]
* 131476532: 5S ribosomal RNA [K01981]
* 131476533: 5S ribosomal RNA [K01981]
* 131476534: 5S ribosomal RNA [K01981]
* 131476535: 5S ribosomal RNA [K01981]
* 131476536: 5S ribosomal RNA [K01981]
* 131476537: 5S ribosomal RNA [K01981]
* 131476538: 5S ribosomal RNA [K01981]
* 131476539: 5S ribosomal RNA [K01981]
* 131476540: 5S ribosomal RNA [K01981]
* 131476541: 5S ribosomal RNA [K01981]
* 131476542: 5S ribosomal RNA [K01981]
* 131476543: 5S ribosomal RNA [K01981]
* 131476545: 5S ribosomal RNA [K01981]
* 131476546: 5S ribosomal RNA [K01981]
* 131476547: 5S ribosomal RNA [K01981]
* 131476548: 5S ribosomal RNA [K01981]
* 131476549: 5S ribosomal RNA [K01981]
* 131476550: 5S ribosomal RNA [K01981]
* 131476551: 5S ribosomal RNA [K01981]
* 131476552: 5S ribosomal RNA [K01981]
* 131476553: 5S ribosomal RNA [K01981]
* 131476554: 5S ribosomal RNA [K01981]
* 131476555: 5S ribosomal RNA [K01981]
* 131476556: 5S ribosomal RNA [K01981]
* 131476557: 5S ribosomal RNA [K01981]
* 131476558: 5S ribosomal RNA [K01981]
* 131476559: 5S ribosomal RNA [K01981]
* 131476560: 5S ribosomal RNA [K01981]
* 131476561: 5S ribosomal RNA [K01981]
* 131476562: 5S ribosomal RNA [K01981]
* 131476563: 5S ribosomal RNA [K01981]
* 131476564: 5S ribosomal RNA [K01981]
* 131476565: 5S ribosomal RNA [K01981]
* 131476566: 5S ribosomal RNA [K01981]
* 131476567: 5S ribosomal RNA [K01981]
* 131476568: 5S ribosomal RNA [K01981]
* 131476569: 5S ribosomal RNA [K01981]
* 131476570: 5S ribosomal RNA [K01981]
* 131476571: 5S ribosomal RNA [K01981]
* 131476572: 5S ribosomal RNA [K01981]
* 131476573: 5S ribosomal RNA [K01981]
* 131476574: 5S ribosomal RNA [K01981]
* 131476575: 5S ribosomal RNA [K01981]
* 131476576: 5S ribosomal RNA [K01981]
* 131476577: 5S ribosomal RNA [K01981]
* 131476578: 5S ribosomal RNA [K01981]
* 131476579: 5S ribosomal RNA [K01981]
* 131476580: 5S ribosomal RNA [K01981]
* 131476581: 5S ribosomal RNA [K01981]
* 131476582: 5S ribosomal RNA [K01981]
* 131476583: 5S ribosomal RNA [K01981]
* 131476584: 5S ribosomal RNA [K01981]
* 131476585: 5S ribosomal RNA [K01981]
* 131476586: 5S ribosomal RNA [K01981]
* 131476587: 5S ribosomal RNA [K01981]
* 131476588: 5S ribosomal RNA [K01981]
* 131476589: 5S ribosomal RNA [K01981]
* 131476591: 5S ribosomal RNA [K01981]
* 131476592: 5S ribosomal RNA [K01981]
* 131476593: 5S ribosomal RNA [K01981]
* 131476594: 5S ribosomal RNA [K01981]
* 131476595: 5S ribosomal RNA [K01981]
* 131476596: 5S ribosomal RNA [K01981]
* 131476597: 5S ribosomal RNA [K01981]
* 131476598: 5S ribosomal RNA [K01981]
* 131476599: 5S ribosomal RNA [K01981]
* 131476600: 5S ribosomal RNA [K01981]
* 131476601: 5S ribosomal RNA [K01981]
* 131476602: 5S ribosomal RNA [K01981]
* 131476603: 5S ribosomal RNA [K01981]
* 131476604: 5S ribosomal RNA [K01981]
* 131476605: 5S ribosomal RNA [K01981]
* 131476606: 5S ribosomal RNA [K01981]
* 131476607: 5S ribosomal RNA [K01981]
* 131476608: 5S ribosomal RNA [K01981]
* 131476609: 5S ribosomal RNA [K01981]
* 131476610: 5S ribosomal RNA [K01981]
* 131476611: 5S ribosomal RNA [K01981]
* 131476612: 5S ribosomal RNA [K01981]
* 131476613: 5S ribosomal RNA [K01981]
* 131476614: 5S ribosomal RNA [K01981]
* 131476615: 5S ribosomal RNA [K01981]
* 131476616: 5S ribosomal RNA [K01981]
* 131476617: 5S ribosomal RNA [K01981]
* 131476618: 5S ribosomal RNA [K01981]
* 131476619: 5S ribosomal RNA [K01981]
* 131476620: 5S ribosomal RNA [K01981]
* 131476621: 5S ribosomal RNA [K01981]
* 131476622: 5S ribosomal RNA [K01981]
* 131476623: 5S ribosomal RNA [K01981]
* 131476624: 5S ribosomal RNA [K01981]
* 131476625: 5S ribosomal RNA [K01981]
* 131476626: 5S ribosomal RNA [K01981]
* 131476627: 5S ribosomal RNA [K01981]
* 131476628: 5S ribosomal RNA [K01981]
* 131476629: 5S ribosomal RNA [K01981]
* 131476630: 5S ribosomal RNA [K01981]
* 131476631: 5S ribosomal RNA [K01981]
* 131476632: 5S ribosomal RNA [K01981]
* 131476633: 5S ribosomal RNA [K01981]
* 131476634: 5S ribosomal RNA [K01981]
* 131476635: 5S ribosomal RNA [K01981]
* 131476636: 5S ribosomal RNA [K01981]
* 131476637: 5S ribosomal RNA [K01981]
* 131476638: 5S ribosomal RNA [K01981]
* 131476639: 5S ribosomal RNA [K01981]
* 131476640: 5S ribosomal RNA [K01981]
* 131476642: 5S ribosomal RNA [K01981]
* 131476643: 5S ribosomal RNA [K01981]
* 131476644: 5S ribosomal RNA [K01981]
* 131476645: 5S ribosomal RNA [K01981]
* 131476646: 5S ribosomal RNA [K01981]
* 131476647: 5S ribosomal RNA [K01981]
* 131476648: 5S ribosomal RNA [K01981]
* 131476649: 5S ribosomal RNA [K01981]
* 131476650: 5S ribosomal RNA [K01981]
* 131476651: 5S ribosomal RNA [K01981]
* 131476652: 5S ribosomal RNA [K01981]
* 131476653: 5S ribosomal RNA [K01981]
* 131476654: 5S ribosomal RNA [K01981]
* 131476655: 5S ribosomal RNA [K01981]
* 131476656: 5S ribosomal RNA [K01981]
* 131476657: 5S ribosomal RNA [K01981]
* 131476658: 5S ribosomal RNA [K01981]
* 131476659: 5S ribosomal RNA [K01981]
* 131476660: 5S ribosomal RNA [K01981]
* 131476661: 5S ribosomal RNA [K01981]
* 131476662: 5S ribosomal RNA [K01981]
* 131476663: 5S ribosomal RNA [K01981]
* 131476664: 5S ribosomal RNA [K01981]
* 131476665: 5S ribosomal RNA [K01981]
* 131476666: 5S ribosomal RNA [K01981]
* 131476668: 5S ribosomal RNA [K01981]
* 131476669: 5S ribosomal RNA [K01981]
* 131476670: 5S ribosomal RNA [K01981]
* 131476671: 5S ribosomal RNA [K01981]
* 131476672: 5S ribosomal RNA [K01981]
* 131476673: 5S ribosomal RNA [K01981]
* 131476674: 5S ribosomal RNA [K01981]
* 131476675: 5S ribosomal RNA [K01981]
* 131476676: 5S ribosomal RNA [K01981]
* 131476677: 5S ribosomal RNA [K01981]
* 131476678: 5S ribosomal RNA [K01981]
* 131476679: 5S ribosomal RNA [K01981]
* 131476680: 5S ribosomal RNA [K01981]
* 131476681: 5S ribosomal RNA [K01981]
* 131476682: 5S ribosomal RNA [K01981]
* 131476684: 5S ribosomal RNA [K01981]
* 131476685: 5S ribosomal RNA [K01981]
* 131476686: 5S ribosomal RNA [K01981]
* 131476687: 5S ribosomal RNA [K01981]
* 131476688: 5S ribosomal RNA [K01981]
* 131476689: 5S ribosomal RNA [K01981]
* 131476690: 5S ribosomal RNA [K01981]
* 131476691: 5S ribosomal RNA [K01981]
* 131476692: 5S ribosomal RNA [K01981]
* 131476693: 5S ribosomal RNA [K01981]
* 131476694: 5S ribosomal RNA [K01981]
* 131476695: 5S ribosomal RNA [K01981]
* 131476696: 5S ribosomal RNA [K01981]
* 131476697: 5S ribosomal RNA [K01981]
* 131476698: 5S ribosomal RNA [K01981]
* 131476699: 5S ribosomal RNA [K01981]
* 131476700: 5S ribosomal RNA [K01981]
* 131476701: 5S ribosomal RNA [K01981]
* 131476702: 5S ribosomal RNA [K01981]
* 131476703: 5S ribosomal RNA [K01981]
* 131476704: 5S ribosomal RNA [K01981]
* 131476705: 5S ribosomal RNA [K01981]
* 131476706: 5S ribosomal RNA [K01981]
* 131476707: 5S ribosomal RNA [K01981]
* 131476708: 5S ribosomal RNA [K01981]
* 131476709: 5S ribosomal RNA [K01981]
* 131476711: 5S ribosomal RNA [K01981]
* 131476712: 5S ribosomal RNA [K01981]
* 131476713: 5S ribosomal RNA [K01981]
* 131476715: 5S ribosomal RNA [K01981]
* 131476716: 5S ribosomal RNA [K01981]
* 131476717: 5S ribosomal RNA [K01981]
* 131476718: 5S ribosomal RNA [K01981]
* 131476719: 5S ribosomal RNA [K01981]
* 131476720: 5S ribosomal RNA [K01981]
* 131476721: 5S ribosomal RNA [K01981]
* 131476722: 5S ribosomal RNA [K01981]
* 131476723: 5S ribosomal RNA [K01981]
* 131476724: 5S ribosomal RNA [K01981]
* 131476725: 5S ribosomal RNA [K01981]
* 131476726: 5S ribosomal RNA [K01981]
* 131476727: 5S ribosomal RNA [K01981]
* 131476728: 5S ribosomal RNA [K01981]
* 131476729: 5S ribosomal RNA [K01981]
* 131476731: 5S ribosomal RNA [K01981]
* 131476732: 5S ribosomal RNA [K01981]
* 131476733: 5S ribosomal RNA [K01981]
* 131476734: 5S ribosomal RNA [K01981]
* 131476735: 5S ribosomal RNA [K01981]
* 131476736: 5S ribosomal RNA [K01981]
* 131476737: 5S ribosomal RNA [K01981]
* 131476738: 5S ribosomal RNA [K01981]
* 131476739: 5S ribosomal RNA [K01981]
* 131476740: 5S ribosomal RNA [K01981]
* 131476741: 5S ribosomal RNA [K01981]
* 131476742: 5S ribosomal RNA [K01981]
* 131476743: 5S ribosomal RNA [K01981]
* 131476744: 5S ribosomal RNA [K01981]
* 131476745: 5S ribosomal RNA [K01981]
* 131476746: 5S ribosomal RNA [K01981]
* 131476747: 5S ribosomal RNA [K01981]
* 131476748: 5S ribosomal RNA [K01981]
* 131476749: 5S ribosomal RNA [K01981]
* 131476750: 5S ribosomal RNA [K01981]
* 131476752: 5S ribosomal RNA [K01981]
* 131476753: 5S ribosomal RNA [K01981]
* 131476754: 5S ribosomal RNA [K01981]
* 131476755: 5S ribosomal RNA [K01981]
* 131476756: 5S ribosomal RNA [K01981]
* 131476757: 5S ribosomal RNA [K01981]
* 131476758: 5S ribosomal RNA [K01981]
* 131476759: 5S ribosomal RNA [K01981]
* 131476760: 5S ribosomal RNA [K01981]
* 131476761: 5S ribosomal RNA [K01981]
* 131476762: 5S ribosomal RNA [K01981]
* 131476763: 5S ribosomal RNA [K01981]
* 131476764: 5S ribosomal RNA [K01981]
* 131476765: 5S ribosomal RNA [K01981]
* 131476766: 5S ribosomal RNA [K01981]
* 131476767: 5S ribosomal RNA [K01981]
* 131476768: 5S ribosomal RNA [K01981]
* 131476769: 5S ribosomal RNA [K01981]
* 131476770: 5S ribosomal RNA [K01981]
* 131476771: 5S ribosomal RNA [K01981]
* 131476772: 5S ribosomal RNA [K01981]
* 131476773: 5S ribosomal RNA [K01981]
* 131476774: 5S ribosomal RNA [K01981]
* 131476775: 5S ribosomal RNA [K01981]
* 131476776: 5S ribosomal RNA [K01981]
* 131476777: 5S ribosomal RNA [K01981]
* 131476778: 5S ribosomal RNA [K01981]
* 131476779: 5S ribosomal RNA [K01981]
* 131476780: 5S ribosomal RNA [K01981]
* 131476781: 5S ribosomal RNA [K01981]
* 131476782: 5S ribosomal RNA [K01981]
* 131476783: 5S ribosomal RNA [K01981]
* 131476784: 5S ribosomal RNA [K01981]
* 131476785: 5S ribosomal RNA [K01981]
* 131476786: 5S ribosomal RNA [K01981]
* 131476787: 5S ribosomal RNA [K01981]
* 131476788: 5S ribosomal RNA [K01981]
* 131476789: 5S ribosomal RNA [K01981]
* 131476790: 5S ribosomal RNA [K01981]
* 131476791: 5S ribosomal RNA [K01981]
* 131476793: 5S ribosomal RNA [K01981]
* 131476794: 5S ribosomal RNA [K01981]
* 131476795: 5S ribosomal RNA [K01981]
* 131476796: 5S ribosomal RNA [K01981]
* 131476797: 5S ribosomal RNA [K01981]
* 131476799: 5S ribosomal RNA [K01981]
* 131476800: 5S ribosomal RNA [K01981]
* 131476801: 5S ribosomal RNA [K01981]
* 131476802: 5S ribosomal RNA [K01981]
* 131476803: 5S ribosomal RNA [K01981]
* 131476804: 5S ribosomal RNA [K01981]
* 131476805: 5S ribosomal RNA [K01981]
* 131476806: 5S ribosomal RNA [K01981]
* 131476807: 5S ribosomal RNA [K01981]
* 131476808: 5S ribosomal RNA [K01981]
* 131476810: 5S ribosomal RNA [K01981]
* 131476811: 5S ribosomal RNA [K01981]
* 131476812: 5S ribosomal RNA [K01981]
* 131476813: 5S ribosomal RNA [K01981]
* 131476814: 5S ribosomal RNA [K01981]
* 131476815: 5S ribosomal RNA [K01981]
* 131476816: 5S ribosomal RNA [K01981]
* 131476817: 5S ribosomal RNA [K01981]
* 131476818: 5S ribosomal RNA [K01981]
* 131476819: 5S ribosomal RNA [K01981]
* 131476820: 5S ribosomal RNA [K01981]
* 131476821: 5S ribosomal RNA [K01981]
* 131476822: 5S ribosomal RNA [K01981]
* 131476823: 5S ribosomal RNA [K01981]
* 131476824: 5S ribosomal RNA [K01981]
* 131476825: 5S ribosomal RNA [K01981]
* 131476826: 5S ribosomal RNA [K01981]
* 131476827: 5S ribosomal RNA [K01981]
* 131476828: 5S ribosomal RNA [K01981]
* 131476829: 5S ribosomal RNA [K01981]
* 131476830: 5S ribosomal RNA [K01981]
* 131476831: 5S ribosomal RNA [K01981]
* 131476832: 5S ribosomal RNA [K01981]
* 131476833: 5S ribosomal RNA [K01981]
* 131476834: 5S ribosomal RNA [K01981]
* 131476835: 5S ribosomal RNA [K01981]
* 131476836: 5S ribosomal RNA [K01981]
* 131476837: 5S ribosomal RNA [K01981]
* 131476838: 5S ribosomal RNA [K01981]
* 131476839: 5S ribosomal RNA [K01981]
* 131476840: 5S ribosomal RNA [K01981]
* 131476841: 5S ribosomal RNA [K01981]
* 131476842: 5S ribosomal RNA [K01981]
* 131476843: 5S ribosomal RNA [K01981]
* 131476844: 5S ribosomal RNA [K01981]
* 131476845: 5S ribosomal RNA [K01981]
* 131476846: 5S ribosomal RNA [K01981]
* 131476847: 5S ribosomal RNA [K01981]
* 131476848: 5S ribosomal RNA [K01981]
* 131476849: 5S ribosomal RNA [K01981]
* 131476850: 5S ribosomal RNA [K01981]
* 131476851: 5S ribosomal RNA [K01981]
* 131476852: 5S ribosomal RNA [K01981]
* 131476853: 5S ribosomal RNA [K01981]
* 131476854: 5S ribosomal RNA [K01981]
* 131476856: 5S ribosomal RNA [K01981]
* 131476857: 5S ribosomal RNA [K01981]
* 131476858: 5S ribosomal RNA [K01981]
* 131476859: 5S ribosomal RNA [K01981]
* 131476860: 5S ribosomal RNA [K01981]
* 131476861: 5S ribosomal RNA [K01981]
* 131476862: 5S ribosomal RNA [K01981]
* 131476863: 5S ribosomal RNA [K01981]
* 131476864: 5S ribosomal RNA [K01981]
* 131476865: 5S ribosomal RNA [K01981]
* 131476866: 5S ribosomal RNA [K01981]
* 131476867: 5S ribosomal RNA [K01981]
* 131476868: 5S ribosomal RNA [K01981]
* 131476869: 5S ribosomal RNA [K01981]
* 131476870: 5S ribosomal RNA [K01981]
* 131476871: 5S ribosomal RNA [K01981]
* 131476872: 5S ribosomal RNA [K01981]
* 131476873: 5S ribosomal RNA [K01981]
* 131476874: 5S ribosomal RNA [K01981]
* 131476875: 5S ribosomal RNA [K01981]
* 131476876: 5S ribosomal RNA [K01981]
* 131476877: 5S ribosomal RNA [K01981]
* 131476878: 5S ribosomal RNA [K01981]
* 131476879: 5S ribosomal RNA [K01981]
* 131476880: 5S ribosomal RNA [K01981]
* 131476882: 5S ribosomal RNA [K01981]
* 131476883: 5S ribosomal RNA [K01981]
* 131476884: 5S ribosomal RNA [K01981]
* 131476885: 5S ribosomal RNA [K01981]
* 131476886: 5S ribosomal RNA [K01981]
* 131476887: 5S ribosomal RNA [K01981]
* 131476888: 5S ribosomal RNA [K01981]
* 131476889: 5S ribosomal RNA [K01981]
* 131476890: 5S ribosomal RNA [K01981]
* 131476891: 5S ribosomal RNA [K01981]
* 131476892: 5S ribosomal RNA [K01981]
* 131476893: 5S ribosomal RNA [K01981]
* 131476894: 5S ribosomal RNA [K01981]
* 131476895: 5S ribosomal RNA [K01981]
* 131476896: 5S ribosomal RNA [K01981]
* 131476897: 5S ribosomal RNA [K01981]
* 131476898: 5S ribosomal RNA [K01981]
* 131476899: 5S ribosomal RNA [K01981]
* 131476900: 5S ribosomal RNA [K01981]
* 131476901: 5S ribosomal RNA [K01981]
* 131476902: 5S ribosomal RNA [K01981]
* 131476903: 5S ribosomal RNA [K01981]
* 131476904: 5S ribosomal RNA [K01981]
* 131476905: 5S ribosomal RNA [K01981]
* 131476906: 5S ribosomal RNA [K01981]
* 131476907: 5S ribosomal RNA [K01981]
* 131476908: 5S ribosomal RNA [K01981]
* 131476909: 5S ribosomal RNA [K01981]
* 131476910: 5S ribosomal RNA [K01981]
* 131476911: 5S ribosomal RNA [K01981]
* 131476912: 5S ribosomal RNA [K01981]
* 131476913: 5S ribosomal RNA [K01981]
* 131476914: 5S ribosomal RNA [K01981]
* 131476915: 5S ribosomal RNA [K01981]
* 131476916: 5S ribosomal RNA [K01981]
* 131476917: 5S ribosomal RNA [K01981]
* 131476918: 5S ribosomal RNA [K01981]
* 131476919: 5S ribosomal RNA [K01981]
* 131476920: 5S ribosomal RNA [K01981]
* 131476921: 5S ribosomal RNA [K01981]
* 131476922: 5S ribosomal RNA [K01981]
* 131476923: 5S ribosomal RNA [K01981]
* 131476924: 5S ribosomal RNA [K01981]
* 131476925: 5S ribosomal RNA [K01981]
* 131476926: 5S ribosomal RNA [K01981]
* 131476928: 5S ribosomal RNA [K01981]
* 131476929: 5S ribosomal RNA [K01981]
* 131476930: 5S ribosomal RNA [K01981]
* 131476931: 5S ribosomal RNA [K01981]
* 131476932: 5S ribosomal RNA [K01981]
* 131476933: 5S ribosomal RNA [K01981]
* 131476934: 5S ribosomal RNA [K01981]
* 131476935: 5S ribosomal RNA [K01981]
* 131476936: 5S ribosomal RNA [K01981]
* 131476937: 5S ribosomal RNA [K01981]
* 131476938: 5S ribosomal RNA [K01981]
* 131476939: 5S ribosomal RNA [K01981]
* 131476940: 5S ribosomal RNA [K01981]
* 131476941: 5S ribosomal RNA [K01981]
* 131476942: 5S ribosomal RNA [K01981]
* 131476944: 5S ribosomal RNA [K01981]
* 131476945: 5S ribosomal RNA [K01981]
* 131476946: 5S ribosomal RNA [K01981]
* 131476947: 5S ribosomal RNA [K01981]
* 131476948: 5S ribosomal RNA [K01981]
* 131476949: 5S ribosomal RNA [K01981]
* 131476950: 5S ribosomal RNA [K01981]
* 131476951: 5S ribosomal RNA [K01981]
* 131476952: 5S ribosomal RNA [K01981]
* 131476953: 5S ribosomal RNA [K01981]
* 131476955: 5S ribosomal RNA [K01981]
* 131476956: 5S ribosomal RNA [K01981]
* 131476957: 5S ribosomal RNA [K01981]
* 131476958: 5S ribosomal RNA [K01981]
* 131476959: 5S ribosomal RNA [K01981]
* 131476961: 5S ribosomal RNA [K01981]
* 131476962: 5S ribosomal RNA [K01981]
* 131476963: 5S ribosomal RNA [K01981]
* 131476964: 5S ribosomal RNA [K01981]
* 131476965: 5S ribosomal RNA [K01981]
* 131476966: 5S ribosomal RNA [K01981]
* 131476967: 5S ribosomal RNA [K01981]
* 131476968: 5S ribosomal RNA [K01981]
* 131476969: 5S ribosomal RNA [K01981]
* 131476970: 5S ribosomal RNA [K01981]
* 131476971: 5S ribosomal RNA [K01981]
* 131476972: 5S ribosomal RNA [K01981]
* 131476973: 5S ribosomal RNA [K01981]
* 131476974: 5S ribosomal RNA [K01981]
* 131476975: 5S ribosomal RNA [K01981]
* 131476977: 5S ribosomal RNA [K01981]
* 131476978: 5S ribosomal RNA [K01981]
* 131476979: 5S ribosomal RNA [K01981]
* 131476980: 5S ribosomal RNA [K01981]
* 131476981: 5S ribosomal RNA [K01981]
* 131476982: 5S ribosomal RNA [K01981]
* 131476983: 5S ribosomal RNA [K01981]
* 131476984: 5S ribosomal RNA [K01981]
* 131476985: 5S ribosomal RNA [K01981]
* 131476986: 5S ribosomal RNA [K01981]
* 131476987: 5S ribosomal RNA [K01981]
* 131476988: 5S ribosomal RNA [K01981]
* 131476989: 5S ribosomal RNA [K01981]
* 131476990: 5S ribosomal RNA [K01981]
* 131476991: 5S ribosomal RNA [K01981]
* 131476993: 5S ribosomal RNA [K01981]
* 131476994: 5S ribosomal RNA [K01981]
* 131476995: 5S ribosomal RNA [K01981]
* 131476996: 5S ribosomal RNA [K01981]
* 131476997: 5S ribosomal RNA [K01981]
* 131476998: 5S ribosomal RNA [K01981]
* 131476999: 5S ribosomal RNA [K01981]
* 131477000: 5S ribosomal RNA [K01981]
* 131477001: 5S ribosomal RNA [K01981]
* 131477002: 5S ribosomal RNA [K01981]
* 131477003: 5S ribosomal RNA [K01981]
* 131477004: 5S ribosomal RNA [K01981]
* 131477005: 5S ribosomal RNA [K01981]
* 131477006: 5S ribosomal RNA [K01981]
* 131477007: 5S ribosomal RNA [K01981]
* 131477008: 5S ribosomal RNA [K01981]
* 131477009: 5S ribosomal RNA [K01981]
* 131477010: 5S ribosomal RNA [K01981]
* 131477011: 5S ribosomal RNA [K01981]
* 131477012: 5S ribosomal RNA [K01981]
* 131477013: 5S ribosomal RNA [K01981]
* 131477014: 5S ribosomal RNA [K01981]
* 131477015: 5S ribosomal RNA [K01981]
* 131477016: 5S ribosomal RNA [K01981]
* 131477017: 5S ribosomal RNA [K01981]
* 131477018: 5S ribosomal RNA [K01981]
* 131477019: 5S ribosomal RNA [K01981]
* 131477020: 5S ribosomal RNA [K01981]
* 131477021: 5S ribosomal RNA [K01981]
* 131477022: 5S ribosomal RNA [K01981]
* 131477023: 5S ribosomal RNA [K01981]
* 131477025: 5S ribosomal RNA [K01981]
* 131477026: 5S ribosomal RNA [K01981]
* 131477027: 5S ribosomal RNA [K01981]
* 131477028: 5S ribosomal RNA [K01981]
* 131477029: 5S ribosomal RNA [K01981]
* 131477030: 5S ribosomal RNA [K01981]
* 131477031: 5S ribosomal RNA [K01981]
* 131477032: 5S ribosomal RNA [K01981]
* 131477033: 5S ribosomal RNA [K01981]
* 131477034: 5S ribosomal RNA [K01981]
* 131477035: 5S ribosomal RNA [K01981]
* 131477036: 5S ribosomal RNA [K01981]
* 131477037: 5S ribosomal RNA [K01981]
* 131477038: 5S ribosomal RNA [K01981]
* 131477039: 5S ribosomal RNA [K01981]
* 131477040: 5S ribosomal RNA [K01981]
* 131477041: 5S ribosomal RNA [K01981]
* 131477042: 5S ribosomal RNA [K01981]
* 131477044: 5S ribosomal RNA [K01981]
* 131477045: 5S ribosomal RNA [K01981]
* 131477046: 5S ribosomal RNA [K01981]
* 131477048: 5S ribosomal RNA [K01981]
* 131477049: 5S ribosomal RNA [K01981]
* 131477050: 5S ribosomal RNA [K01981]
* 131477051: 5S ribosomal RNA [K01981]
* 131477052: 5S ribosomal RNA [K01981]
* 131477053: 5S ribosomal RNA [K01981]
* 131477054: 5S ribosomal RNA [K01981]
* 131477055: 5S ribosomal RNA [K01981]
* 131477056: 5S ribosomal RNA [K01981]
* 131477057: 5S ribosomal RNA [K01981]
* 131477058: 5S ribosomal RNA [K01981]
* 131477059: 5S ribosomal RNA [K01981]
* 131477060: 5S ribosomal RNA [K01981]
* 131477061: 5S ribosomal RNA [K01981]
* 131477062: 5S ribosomal RNA [K01981]
* 131477063: 5S ribosomal RNA [K01981]
* 131477064: 5S ribosomal RNA [K01981]
* 131477065: 5S ribosomal RNA [K01981]
